L-valine degradation in Methylobacterium tarhaniae

Class: Amino-acid degradation. Proteins placed by automatic annotation (unreviewed entries).

Member: 3-hydroxyisobutyrate dehydrogenase (EC 1.1.1.31). Genes: VQ03_18430 (A0A0J6SVX9)
  3-hydroxy-2-methylpropanoate + NAD(+) = 2-methyl-3-oxopropanoate + NADH + H(+) [RHEA:17681]
